AGORA2 Finegoldia magna BVS033A4: Cholesterol metabolism
Organism: Finegoldia magna BVS033A4
4 reactions and 3 genes.

- Dimethylallyl diphosphate + Isopentenyl diphosphate → Geranyl diphosphate + Diphosphate in the cytosol. Dimethylallyltranstransferase (EC 2.5.1.1), encoded by unknown gene and HMPREF9289_RS01515 and unknown genes.
- Geranyl diphosphate + Isopentenyl diphosphate → Farnesyl diphosphate + Diphosphate in the cytosol. Geranyltranstransferase (EC 2.5.1.10), encoded by unknown genes and HMPREF9289_RS01515 and unknown gene.
- Farnesyl diphosphate + Isopentenyl diphosphate → 2-trans,6-trans,10-trans-geranylgeranyl diphosphate(3-) + Diphosphate in the cytosol. Farnesyltranstransferase (EC 2.5.1.29), encoded by HMPREF9289_RS08930.
- Farnesyl diphosphate + Isopentenyl diphosphate → Diphosphate + trans,trans,cis-Geranylgeranyl diphosphate in the cytosol. Farnesyltranstransferase (Trans, Trans, Cis-Geranylgeranyl Diphosphate-Generating) (EC 2.5.1.-), encoded by HMPREF9289_RS00945.

Genes: HMPREF9289_RS01515, HMPREF9289_RS08930, HMPREF9289_RS00945